A KEGG organism pathway
Organism: Flavobacterium gilvum (Prokaryotes > Bacteria > Bacteroidota > Flavobacterium)
The steps and any description are KEGG's general ones. This genome's genes are matched to them by orthology.

[Reaction sequence 1]
Step 1: D-Glucose 1-phosphate => dTDP-glucose. dTTP + D-Glucose 1-phosphate <=> Diphosphate + dTDP-glucose (R02328, EC 2.7.7.24). Catalysed by glucose-1-phosphate thymidylyltransferase: EM308_00705, EM308_03690.
Step 2: dTDP-glucose => dTDP-4-oxo-6-deoxy-D-glucose. dTDP-glucose <=> dTDP-4-oxo-6-deoxy-D-glucose + H2O (R06513, EC 4.2.1.46). Catalysed by dTDP-glucose 4,6-dehydratase: EM308_00780, EM308_00810, EM308_03835.
Step 3: dTDP-4-oxo-6-deoxy-D-glucose <=> dTDP-4-dehydro-beta-L-rhamnose (R06514, EC 5.1.3.13). Catalysed by dTDP-4-dehydrorhamnose 3,5-epimerase: EM308_00715.
Step 4: dTDP-4-dehydro-beta-L-rhamnose => dTDP-L-rhamnose. dTDP-L-rhamnose + NADP+ <=> dTDP-4-dehydro-beta-L-rhamnose + NADPH + H+ (R02777, EC 1.1.1.133). Catalysed by dTDP-4-dehydrorhamnose reductase: EM308_00710.

This pathway is Polyketide sugar unit biosynthesis - Flavobacterium gilvum.
KEGG pathway fgl00523
Class: Metabolism > Metabolism of terpenoids and polyketides

[Modules complete in this genome]
* dTDP-L-Rha biosynthesis, Glc-1P => dTDP-L-Rha (M00793)
